Klebsiella pneumoniae subsp. pneumoniae KPNIH30

Carbohydrate-active enzymes of this genome, by CAZy family (locus or protein name [GenBank protein]).
Taxonomy ID: 72407
Lineage: cellular organisms; Bacteria; Pseudomonadati; Pseudomonadota; Gammaproteobacteria; Enterobacterales; Enterobacteriaceae; Klebsiella; Klebsiella pneumoniae complex; Klebsiella pneumoniae
Glycoside Hydrolases (GH) in 66 proteins; GlycosylTransferases (GT) in 42 proteins; Polysaccharide Lyases (PL) in 1 proteins; Carbohydrate Esterases (CE) in 5 proteins; Carbohydrate-Binding Modules (CBM) in 13 proteins

GH1
  KPNIH30_08645 [AIX78290.1]
  KPNIH30_19680 [AIX80361.1]
  KPNIH30_14985 [AIX79489.1]
  KPNIH30_21700 [AIX80742.1]
  KPNIH30_20745 [AIX80558.1]
  KPNIH30_22145 [AIX80825.1]
  KPNIH30_18390 [AIX80121.1]
  KPNIH30_20830 [AIX80575.1]
GH2
  KPNIH30_13090 (LacZ) [AIX79134.1]
GH3
  KPNIH30_10420 [AIX78625.1]
  KPNIH30_18350 [AIX80113.1]
GH4
  KPNIH30_11135 [AIX78763.1]
  KPNIH30_11535 [AIX78839.1]
  KPNIH30_26115 [AIX81585.1]
  KPNIH30_01895 [AIX77033.1]
  KPNIH30_26490 [AIX81657.1]
  KPNIH30_02685 [AIX81735.1]
  KPNIH30_13525 [AIX79216.1]
GH5+CBM35
  KPNIH30_20835 [AIX80576.1]
GH8
  KPNIH30_25400 [AIX81447.1]
  KPNIH30_25440 [AIX81455.1]
GH13
  KPNIH30_25695 (MalS) [AIX81504.1]
  KPNIH30_02695 [AIX77180.1]
  KPNIH30_17425 [AIX79944.1]
GH18
  KPNIH30_10905 [AIX78719.1]
GH23
  KPNIH30_16810 (EmtA) [AIX79829.1]
  KPNIH30_19975 [AIX80418.1]
  KPNIH30_01565 [AIX76971.1]
  KPNIH30_11870 [AIX78904.1]
  KPNIH30_03760 [AIX81745.1]
  KPNIH30_22485 (MltC) [AIX80893.1]
GH23+CBM50+CBM50
  KPNIH30_05030 (MltD) [AIX77609.1]
GH24
  KPNIH30_08925 [AIX78344.1]
  KPNIH30_06485 [AIX77889.1]
  KPNIH30_11760 [AIX78884.1]
  KPNIH30_09905 [AIX78524.1]
GH31
  KPNIH30_26125 [AIX81587.1]
  KPNIH30_08675 [AIX78296.1]
GH32
  KPNIH30_21760 [AIX81883.1]
  KPNIH30_06835 [AIX77956.1]
GH33
  KPNIH30_13210 [AIX79156.1]
GH36
  KPNIH30_00295 [AIX76747.1]
GH37
  KPNIH30_16800 (TreA) [AIX79827.1]
  KPNIH30_25330 (TreF) [AIX81433.1]
GH42
  KPNIH30_06040 [AIX77803.1]
GH43
  KPNIH30_04420 [AIX77504.1]
GH43+CBM91
  KPNIH30_22915 [AIX80974.1]
  KPNIH30_03045 [AIX77246.1]
GH53
  KPNIH30_06035 [AIX77802.1]
GH77
  KPNIH30_24900 (MalQ) [AIX81351.1]
GH78
  KPNIH30_14610 [AIX79418.1]
GH102
  KPNIH30_21335 (MltA) [AIX80673.1]
GH103
  KPNIH30_20655 [AIX80540.1]
GH105
  KPNIH30_17265 [AIX79915.1]
GH186
  KPNIH30_10210 (MdoG) [AIX78583.1]
  KPNIH30_14900 (MdoD) [AIX79472.1]
GHnc
  KPNIH30_22735 [AIX80940.1]
  KPNIH30_26985 [AIX81941.1]
  KPNIH30_25690 [AIX81503.1]
  KPNIH30_27640 [AIX82065.1]
  KPNIH30_10375 [AIX78616.1]
GT2
  KPNIH30_25885 [AIX81542.1]
  KPNIH30_01965 [AIX77046.1]
  KPNIH30_17925 [AIX80034.1]
  KPNIH30_25820 [AIX81529.1]
  KPNIH30_25895 [AIX81544.1]
  KPNIH30_18025 [AIX80052.1]
  KPNIH30_17935 [AIX80036.1]
  KPNIH30_17915 [AIX80032.1]
  KPNIH30_25410 (BcsA) [AIX81449.1]
  KPNIH30_10215 [AIX78584.1]
  KPNIH30_17990 (fragment) [AIX80046.1]
GT4
  KPNIH30_17930 [AIX80035.1]
  KPNIH30_25875 [AIX81540.1]
  KPNIH30_25880 [AIX81541.1]
GT5
  KPNIH30_24950 (GlgA) [AIX81361.1]
GT9
  KPNIH30_25845 [AIX81534.1]
  KPNIH30_10795 [AIX78697.1]
  KPNIH30_25860 [AIX81537.1]
  KPNIH30_25840 [AIX81533.1]
  KPNIH30_25870 [AIX81539.1]
GT19
  KPNIH30_04875 (LpxB) [AIX77585.1]
GT20
  KPNIH30_17280 [AIX79918.1]
GT26
  KPNIH30_18020 [AIX80051.1]
  KPNIH30_00765 [AIX76832.1]
GT28
  KPNIH30_04315 (MurG) [AIX77483.1]
GT30
  KPNIH30_25890 [AIX81543.1]
GT32
  KPNIH30_18030 [AIX80053.1]
GT35
  KPNIH30_24905 [AIX81352.1]
  KPNIH30_24945 [AIX81360.1]
GT51
  KPNIH30_23955 (MtgA) [AIX81175.1]
  KPNIH30_19805 [AIX80386.1]
  KPNIH30_04720 (MrcB) [AIX77557.1]
  KPNIH30_24800 (MrcA) [AIX81332.1]
GT56
  KPNIH30_00755 [AIX76830.1]
GT73
  KPNIH30_25850 [AIX81535.1]
GT83
  KPNIH30_25200 (ArnT) [AIX81410.1]
GT111+GT8
  KPNIH30_17945 [AIX80038.1]
GT119
  KPNIH30_04310 [AIX77482.1]
  KPNIH30_07715 [AIX78131.1]
GT120
  KPNIH30_00760 [AIX76831.1]
GT121
  KPNIH30_25855 [AIX81536.1]
PL22
  KPNIH30_21795 [AIX80760.1]
CE4
  KPNIH30_14120 [AIX79323.1]
CE4+GH153
  KPNIH30_01970 (PgaB) [AIX81728.1]
CE8
  KPNIH30_08340 [AIX78233.1]
CE9
  KPNIH30_07880 (NagA) [AIX78155.1]
CE11
  KPNIH30_04345 (LpxC) [AIX77489.1]
CBM34+GH13
  KPNIH30_05590 [AIX77714.1]
CBM41+CBM48+GH13
  KPNIH30_04695 [AIX77553.1]
CBM48+GH13
  KPNIH30_24960 [AIX81363.1]
  KPNIH30_24965 [AIX81364.1]
CBM50
  KPNIH30_17175 [AIX79897.1]
  KPNIH30_21005 (NlpD) [AIX80609.1]
  KPNIH30_13740 [AIX79257.1]
  KPNIH30_22070 [AIX80812.1]